External stimuli response > temperature > cold response > cold sensor (COLD1)
Brassica napus, MapMan bin assignment (PLAZA 5.0)

Identifier: 26.4.3.1
Parent bin: External stimuli response > temperature > cold response

Genes assigned to this bin (4):
- A01p18920
- A02p12960
- C01p23870
- C02p21070
